Glycine biosynthesis in Leptospira bandrabouensis

Class: Amino-acid biosynthesis. Proteins placed by automatic annotation (unreviewed entries).

Sub-pathway: glycine from L-serine
Step 1 of 1: glycine hydroxymethyltransferase (EC 2.1.2.1). Genes: glyA (EHR08_19085, A0A6H3NQT3)
  (6R)-5,10-methylene-5,6,7,8-tetrahydrofolate + glycine + H2O = (6S)-5,6,7,8-tetrahydrofolate + L-serine [RHEA:15481]
